A KEGG organism pathway
Organism: Plasmodium falciparum 3D7 (Eukaryotes > Protists > Alveolates > Apicomplexans)
Projected from a reference pathway through KEGG orthologs, so not all of it need apply to this organism.

Genes:
PF3D7_1209900: ABC transporter B family member 7, putative [K05657]
PF3D7_0523000: multidrug resistance protein 1 [K05658; EC 7.6.2.2]

Compounds on the reference map, across all species:
Orthophosphate; L-Glutamate; D-Glucose; Heme; Manganese; Glycine; Zinc cation; L-Alanine; L-Lysine; L-Aspartate; Glutathione; Sulfate; L-Arginine; L-Glutamine; L-Serine; Copper; L-Ornithine; L-Phenylalanine; Urea; Nitrite; Sucrose; sn-Glycerol 3-phosphate; D-Fructose; Oligopeptide; Dipeptide; Choline; Glycerol; Biotin; D-Ribose; L-Leucine; Putrescine; L-Histidine; myo-Inositol; N-Acetyl-D-glucosamine; L-Proline; L-Amino acid; D-Mannose; Cobalt ion; D-Xylose; L-Valine; Cellobiose; L-Threonine; Maltose; Adenosine; Lactose; Nitrate; Taurine; Riboflavin; L-Arabinose; HCO3-; Nickel; Inosine; Uridine; Spermidine; Thiosulfate; Deoxyguanosine; D-Galacturonate; Lipopolysaccharide; Thiamine; Xylitol; Guanosine; Mannitol; L-Isoleucine; 5-Aminolevulinate; Pectate; Cytidine; Carnitine; L-Cystine; Raffinose; Erythritol; Deoxyuridine; Deoxyadenosine; Betaine; D-Sorbitol; D-Methionine; Phospholipid; Deoxycytidine; Choline sulfate; Cyclomaltodextrin; alpha,alpha-Trehalose; Orthophosphoric monoester; Hydroxyproline; Inositol 1-phosphate; 4-Trimethylammoniobutanoate; 4-Amino-5-hydroxymethyl-2-methylpyrimidine; Sodium cation; Cyanate; D-Allose; Phthalate; Xylobiose; Bacitracin; Chitobiose; Nopaline; D-Rhamnose; Xanthosine; Lipoprotein; Maltotriose; Maltodextrin; Oleandomycin; Isomaltotriose; Digalacturonate; 2-Aminoethylphosphonate; Galactose oligosaccharide; Methyl beta-D-galactoside; (E)-4-(Trimethylammonio)but-2-enoate; Octopine; Ciprofloxacin; Melibiose; Deoxyinosine; Vitamin B12; Fe(III)hydroxamate; Fe(III)dicitrate; Fe-enterobactin; Molybdate; Norfloxacin; Capsular polysaccharide; Lipo-oligosaccharide; Teichoic acid; Hemine; Sparfloxacin; Moxifloxacin; Polymyxin B; Colistin sulfate; Fe2+; Fe3+; Alkanesulfonate; Coelichelin; AI-2; Mannopine; Nickel(2+); N-Formyl-4-amino-5-aminomethyl-2-methylpyrimidine; alpha-1,5-L-Arabinobiose; alpha-1,5-L-Arabinotriose; alpha-1,5-L-Arabinotetraose; Aldotetraouronic acid; Tungstate; D-Galactofuranose; S-Methyl-L-cysteine; Maltotetraose

Name of this pathway: ABC transporters - Plasmodium falciparum 3D7
KEGG pathway pfa02010
Class: Environmental Information Processing > Membrane transport

The ATP-binding cassette (ABC) transporters form one of the largest known protein families, and are widespread in bacteria, archaea, and eukaryotes. They couple ATP hydrolysis to active transport of a wide variety of substrates such as ions, sugars, lipids, sterols, peptides, proteins, and drugs. The structure of a prokaryotic ABC transporter usually consists of three components; typically two integral membrane proteins each having six transmembrane segments, two peripheral proteins that bind and hydrolyze ATP, and a periplasmic (or lipoprotein) substrate-binding protein. Many of the genes for the three components form operons as in fact observed in many bacterial and archaeal genomes. On the other hand, in a typical eukaryotic ABC transporter, the membrane spanning protein and the ATP-binding protein are fused, forming a multi-domain protein with the membrane-spanning domain (MSD) and the nucleotide-binding domain (NBD).

References:
Tomii K and Kanehisa M. A comparative analysis of ABC transporters in complete microbial genomes. Genome Res 8:1048-59 (1998) PMID:9799792
Sperandeo P et al. Functional analysis of the protein machinery required for transport of lipopolysaccharide to the outer membrane of Escherichia coli. J Bacteriol 190:4460-9 (2008) doi:10.1128/JB.00270-08
Ruiz N et al. Identification of two inner-membrane proteins required for the transport of lipopolysaccharide to the outer membrane of Escherichia coli. Proc Natl Acad Sci U S A 105:5537-42 (2008) doi:10.1073/pnas.0801196105
Omata T et al. Identification of an ATP-binding cassette transporter involved in bicarbonate uptake in the cyanobacterium Synechococcus sp. strain PCC 7942. Proc Natl Acad Sci U S A 96:13571-6 (1999) doi:10.1073/pnas.96.23.13571
Quintero MJ et al. Identification of genes encoding amino acid permeases by inactivation of selected ORFs from the Synechocystis genomic sequence. Genome Res 11:2034-40 (2001) doi:10.1101/gr.196301
Picossi S et al. ABC-type neutral amino acid permease N-I is required for optimal diazotrophic growth and is repressed in the heterocysts of Anabaena sp. strain PCC 7120. Mol Microbiol 57:1582-92 (2005) doi:10.1111/j.1365-2958.2005.04791.x
Valladares A et al. An ABC-type, high-affinity urea permease identified in cyanobacteria. Mol Microbiol 43:703-15 (2002) doi:10.1046/j.1365-2958.2002.02778.x
Richard-Fogal CL et al. Topology and function of CcmD in cytochrome c maturation. J Bacteriol 190:3489-93 (2008) doi:10.1128/JB.00146-08
Suzuki H et al. The yliA, -B, -C, and -D genes of Escherichia coli K-12 encode a novel glutathione importer with an ATP-binding cassette. J Bacteriol 187:5861-7 (2005) doi:10.1128/JB.187.17.5861-5867.2005
Novikova M et al. The Escherichia coli Yej transporter is required for the uptake of translation inhibitor microcin C. J Bacteriol 189:8361-5 (2007) doi:10.1128/JB.01028-07
Tikhonova EB et al. Reconstitution of the Escherichia coli macrolide transporter: the periplasmic membrane fusion protein MacA stimulates the ATPase activity of MacB. Mol Microbiol 63:895-910 (2007) doi:10.1111/j.1365-2958.2006.05549.x
Yamanaka H et al. MacAB is involved in the secretion of Escherichia coli heat-stable enterotoxin II. J Bacteriol 190:7693-8 (2008) doi:10.1128/JB.00853-08
